Isopentenyl diphosphate biosynthesis via DXP pathway in Saccharomonospora piscinae

Class: Isoprenoid biosynthesis. Proteins placed by automatic annotation (unreviewed entries).

Sub-pathway: isopentenyl diphosphate from 1-deoxy-D-xylulose 5-phosphate
Step 1 of 6: 1-deoxy-D-xylulose-5-phosphate reductoisomerase (EC 1.1.1.267). Genes: dxr (B1813_20035, A0A1V8ZYU7)
  2-C-methyl-D-erythritol 4-phosphate + NADP(+) = 1-deoxy-D-xylulose 5-phosphate + NADPH + H(+) [RHEA:13717]
Step 3 of 6: 4-(cytidine 5'-diphospho)-2-C-methyl-D-erythritol kinase (EC 2.7.1.148). Genes: ispE (B1813_10095, A0A1V9A7R9)
  4-CDP-2-C-methyl-D-erythritol + ATP = 4-CDP-2-C-methyl-D-erythritol 2-phosphate + ADP + H(+) [RHEA:18437]
Step 4 of 6: 2-C-methyl-D-erythritol 2,4-cyclodiphosphate synthase (EC 4.6.1.12). Genes: ispF (B1813_11740, A0A1V9A7A1)
  4-CDP-2-C-methyl-D-erythritol 2-phosphate = 2-C-methyl-D-erythritol 2,4-cyclic diphosphate + CMP [RHEA:23864]
Step 5 of 6: (E)-4-hydroxy-3-methylbut-2-enyl-diphosphate synthase (flavodoxin) (EC 1.17.7.3). Genes: ispG (B1813_20045, A0A1V8ZYV4)
  (2E)-4-hydroxy-3-methylbut-2-enyl diphosphate + oxidized [flavodoxin] + H2O + 2 H(+) = 2-C-methyl-D-erythritol 2,4-cyclic diphosphate + reduced [flavodoxin] [RHEA:43604]
Step 6 of 6: 4-hydroxy-3-methylbut-2-enyl diphosphate reductase (EC 1.17.7.4). Genes: ispH (B1813_09525, A0A1V9A5S5)
  dimethylallyl diphosphate + 2 oxidized [2Fe-2S]-[ferredoxin] + H2O = (2E)-4-hydroxy-3-methylbut-2-enyl diphosphate + 2 reduced [2Fe-2S]-[ferredoxin] + 2 H(+) [RHEA:24825]
  isopentenyl diphosphate + 2 oxidized [2Fe-2S]-[ferredoxin] + H2O = (2E)-4-hydroxy-3-methylbut-2-enyl diphosphate + 2 reduced [2Fe-2S]-[ferredoxin] + 2 H(+) [RHEA:24488]
